Predicted complex PNPLA1-REG4-RNF123-UBAC1
Organism: Homo sapiens
Complex Portal accession: CPX-12098

Components:
RNF123 (E3 ubiquitin-protein ligase RNF123, UniProt Q5XPI4)
PNPLA1 (Omega-hydroxyceramide transacylase, UniProt Q8N8W4)
UBAC1 (Ubiquitin-associated domain-containing protein 1, UniProt Q9BSL1)
REG4 (Regenerating islet-derived protein 4, UniProt Q9BYZ8)

hu.MAP: huMAP3_12782.1
Evidence: machine learning method evidence used in automatic assertion (ECO:0008004)